Phosphatidylglycerol biosynthesis in Pantoea alhagi

Class: Phospholipid metabolism. Proteins placed by automatic annotation (unreviewed entries).

Sub-pathway: phosphatidylglycerol from CDP-diacylglycerol
Step 1 of 2: CDP-diacylglycerol--glycerol-3-phosphate 1-phosphatidyltransferase (EC 2.7.8.5). Genes: pgsA (B1H58_20075, A0A1W6BAH1)
  a CDP-1,2-diacyl-sn-glycerol + sn-glycerol 3-phosphate = a 1,2-diacyl-sn-glycero-3-phospho-(1'-sn-glycero-3'-phosphate) + CMP + H(+) [RHEA:12593]
Step 2 of 2: phosphatidylglycerophosphatase (EC 3.1.3.27). Genes: B1H58_01955 (A0A1W6B1C8)
  a 1,2-diacyl-sn-glycero-3-phospho-(1'-sn-glycero-3'-phosphate) + H2O = a 1,2-diacyl-sn-glycero-3-phospho-(1'-sn-glycerol) + phosphate [RHEA:33751]
